Transport, extracellular in synthetic bacterium JCVI-Syn3A
Subsystem of mmsyn_V5_bmb_sw_exnh3_11 (SystemsBioinformatics/ecmtool), a genome-scale metabolic model of synthetic bacterium JCVI-Syn3A. It holds 21 reactions and 6 genes.
The model file names no subsystems; reactions are grouped by the subsystem or pathway that their identifiers have in BiGG, VMH, KEGG or MetaCyc, so a group may be only a fragment of its pathway.

- H+ [cytosol] + L-Lactate [cytosol] => H+ [extracellular space] + L-Lactate [extracellular space]. L lactate reversible transport via proton symport, no gene assigned.
- H+ [cytosol] + Pyruvate [cytosol] => H+ [extracellular space] + Pyruvate [extracellular space]. PYRt2r, no gene assigned.
- Glycerol [extracellular space] => Glycerol [cytosol]. Glycerol transport via channel, no gene assigned.
- Acetaldehyde [cytosol] => Acetaldehyde [extracellular space]. Acetaldehyde reversible transport, no gene assigned.
- Formate [cytosol] => Formate [extracellular space]. Formate transport via diffusion, no gene assigned.
- ATP [cytosol] + H2O [cytosol] + Nicotinate [extracellular space] => ADP [cytosol] + H+ [cytosol] + Nicotinate [cytosol] + Phosphate [cytosol]. NACabc, encoded by MMSYN1_0641 and MMSYN1_0642 and MMSYN1_0643 and MMSYN1_0314.
- Guanine [extracellular space] + H+ [extracellular space] => Guanine [cytosol] + H+ [cytosol]. GUAt2, no gene assigned.
- Sodium [extracellular space] => Sodium [cytosol]. Sodium transport (uniport), no gene assigned.
- H+ [extracellular space] + Sodium [cytosol] => H+ [cytosol] + Sodium [extracellular space]. NAt3, no gene assigned.
- H+ [extracellular space] => H+ [cytosol]. Proton diffusion, no gene assigned.
- L-Arginine [extracellular space] + H+ [extracellular space] => L-Arginine [cytosol] + H+ [cytosol]. L arganine reversible transport via proton symport, encoded by MMSYN1_0876 or MMSYN1_0878.
- L-Cysteine [extracellular space] + H+ [extracellular space] => L-Cysteine [cytosol] + H+ [cytosol]. L cysteine reversible transport via proton symport, encoded by MMSYN1_0876 or MMSYN1_0878.
- Glycine [extracellular space] + H+ [extracellular space] => Glycine [cytosol] + H+ [cytosol]. Glycine reversible transport via proton symport, encoded by MMSYN1_0876 or MMSYN1_0878.
- L-Alanine [extracellular space] + H+ [extracellular space] => L-Alanine [cytosol] + H+ [cytosol]. L alanine reversible transport via proton symport, encoded by MMSYN1_0876 or MMSYN1_0878.
- L-Glutamine [extracellular space] + H+ [extracellular space] => L-Glutamine [cytosol] + H+ [cytosol]. L glutamine reversible transport via proton symport, encoded by MMSYN1_0876 or MMSYN1_0878.
- H+ [extracellular space] + L-Lysine [extracellular space] => H+ [cytosol] + L-Lysine [cytosol]. L lysine reversible transport via proton symport, encoded by MMSYN1_0876 or MMSYN1_0878.
- H+ [extracellular space] + L-Proline [extracellular space] => H+ [cytosol] + L-Proline [cytosol]. L proline reversible transport via proton symport, encoded by MMSYN1_0876 or MMSYN1_0878.
- H+ [extracellular space] + L-Methionine [extracellular space] => H+ [cytosol] + L-Methionine [cytosol]. L methionine reversible transport via proton symport, encoded by MMSYN1_0876 or MMSYN1_0878.
- O2 [extracellular space] => O2 [cytosol]. O2 transport  diffusion, no gene assigned.
- CO2 [cytosol] => CO2 [extracellular space]. CO2 transporter via diffusion, no gene assigned.
- H2O [cytosol] => H2O [extracellular space]. H2O transport via diffusion, no gene assigned.